Organism: Mus musculus
Source: Rat Genome Database disease ontology annotations
Further genes annotated only to more specific terms: 344
Evidence codes: ISO sequence orthology

Genes annotated directly (1):
- Myc (Myc proto-oncogene, bHLH transcription factor): ISO from CTD PMID:8761367

Disease: neuroectodermal tumor
Malignant neoplasms arising in the neuroectoderm, the portion of the ectoderm of the early embryo that gives rise to the central and peripheral nervous systems, including some glial cells.
Identifier: DOID:171
Synonyms: neuroectodermal tumors; primitive neuroectodermal neoplasm
Parent terms: is a nervous system cancer; is a Germ Cell and Embryonal Neoplasms; is a Nerve Tissue Neoplasms
Child terms with annotated genes: neuroendocrine tumor (175); craniopharyngioma (8); astroblastoma (204)
